One subsystem of EMBL GEMs Tindallia californiensis APO, a genome-scale metabolic model of Tindallia californiensis APO: 14 reactions and 20 genes.
The model file names no subsystems; reactions are grouped by the subsystem or pathway that their identifiers have in BiGG, VMH, KEGG or MetaCyc, so a group may be only a fragment of its pathway.

reaction | equation | compartment | EC | gene rule | PMID
Aspartate kinase | L-Aspartate + ATP <-> 4-Phospho-L-aspartate + ADP | cytosol | 2.7.2.4 | WP_093309889.1 or WP_093310870.1 or WP_093312863.1 | -
Aspartate-semialdehyde dehydrogenase | L-Aspartate 4-semialdehyde + NADP+ + Phosphate <-> 4-Phospho-L-aspartate + H+ + NADPH | cytosol | 1.2.1.11 | WP_093309899.1 | -
L-allo-threonine dehydrogenase | L-Allo-threonine + NADP+ <-> L-2-Amino-3-oxobutanoate + H+ + NADPH | cytosol | 1.1.1.381 | - | -
Homoserine dehydrogenase (NADPH) | L-Homoserine + NADP+ <-> L-Aspartate 4-semialdehyde + H+ + NADPH | cytosol | 1.1.1.3 | WP_093311861.1 or WP_093312847.1 | -
Dihydrodipicolinate synthase | L-Aspartate 4-semialdehyde + Pyruvate -> 2,3-Dihydrodipicolinate + H+ + 2 H2O | cytosol | - | WP_093309897.1 or WP_093310767.1 | -
Dihydrodipicolinate reductase (NADPH) | 2,3-Dihydrodipicolinate + H+ + NADPH -> NADP+ + 2,3,4,5-Tetrahydrodipicolinate | cytosol | 1.3.1.26 | WP_093309894.1 | -
Tetrahydrodipicolinate succinylase | H2O + Succinyl-CoA + 2,3,4,5-Tetrahydrodipicolinate -> CoA + N-Succinyl-2-L-amino-6-oxoheptanedioate | cytosol | 2.3.1.117 | - | -
Succinyldiaminopimelate transaminase | 2-Oxoglutarate + N-Succinyl-LL-2,6-diaminoheptanedioate <-> L-Glutamate + N-Succinyl-2-L-amino-6-oxoheptanedioate | cytosol | 2.6.1.17 | - | -
Homoserine kinase | ATP + L-Homoserine -> ADP + H+ + O-Phospho-L-homoserine | cytosol | 2.7.1.39 | WP_093312849.1 | -
Threonine synthase | H2O + O-Phospho-L-homoserine -> Phosphate + L-Threonine | cytosol | 4.2.3.1 | WP_093310024.1 or WP_093311504.1 or WP_093313130.1 | -
Succinyl-diaminopimelate desuccinylase | H2O + N-Succinyl-LL-2,6-diaminoheptanedioate -> LL-2,6-Diaminoheptanedioate + Succinate | cytosol | 3.5.1.18 | WP_093312601.1 or WP_093312718.1 or WP_093312741.1 | -
Diaminopimelate epimerase | LL-2,6-Diaminoheptanedioate <-> Meso-2,6-Diaminoheptanedioate | cytosol | 5.1.1.7 | WP_093313567.1 | -
Diaminopimelate decarboxylase | Meso-2,6-Diaminoheptanedioate + H+ -> CO2 + L-Lysine | cytosol | 4.1.1.20 | WP_093314882.1 | -
Lysine decarboxylase | H+ + L-Lysine -> 1,5-Diaminopentane + CO2 | cytosol | 4.1.1.18 | WP_093314042.1 or WP_093315014.1 | -

Subsystem: Threonine and Lysine Metabolism